Organism: Elaeis guineensis
Source: MapMan bin assignment (PLAZA 5.0)

Genes assigned to this bin (7):
p5.00_sc00167_p0052, p5.00_sc00007_p0233, p5.00_sc00009_p0119, p5.00_sc00033_p0213, p5.00_sc00213_p0012, p5.00_sc00009_p0118, p5.00_sc00025_p0116

MapMan bin: Lipid metabolism > glycerolipid biosynthesis > phosphatidate > mitochondrial lysophosphatidate biosynthesis > glycerol-3-phosphate acyltransferase (GPAT1-3)
Identifier: 5.2.1.3.1
Parent bin: Lipid metabolism > glycerolipid biosynthesis > phosphatidate > mitochondrial lysophosphatidate biosynthesis
